1-deoxy-D-xylulose 5-phosphate biosynthesis in Fervidobacterium ngatamarikiense

Class: Metabolic intermediate biosynthesis. Proteins placed by automatic annotation (unreviewed entries).

Sub-pathway: 1-deoxy-D-xylulose 5-phosphate from D-glyceraldehyde 3-phosphate and pyruvate
Step 1 of 1: 1-deoxy-D-xylulose-5-phosphate synthase (EC 2.2.1.7). Genes: dxs (JM64_07855, A0A172T5M4)
  D-glyceraldehyde 3-phosphate + pyruvate + H(+) = 1-deoxy-D-xylulose 5-phosphate + CO2 [RHEA:12605]
